Organism: Delphinapterus leucas. Proteins placed by automatic annotation (unreviewed entries).

Sub-pathway: serotonin from L-tryptophan
Step 1 of 2: tryptophan 5-monooxygenase (EC 1.14.16.4). Genes: TPH1 (A0A2Y9LPV6), TPH2 (A0A2Y9MZ89)
  (6R)-L-erythro-5,6,7,8-tetrahydrobiopterin + L-tryptophan + O2 = 5-hydroxy-L-tryptophan + (4aS,6R)-4a-hydroxy-L-erythro-5,6,7,8-tetrahydrobiopterin [RHEA:16709]

Pathway: serotonin biosynthesis (aromatic compound metabolism) in Delphinapterus leucas.
